Fatty acid degradation - Sphingobium xenophagum
KEGG pathway shyd00071
Organism: Sphingobium xenophagum (Prokaryotes > Bacteria > Alphaproteobacteria > Sphingobium)
Genes are placed on KEGG's reference pathway by orthology. The organism may not use every step.
Class: Metabolism > Lipid metabolism

beta-Oxidation (module M00087, complete in this genome):
1. Palmitoyl-CoA => trans-Hexadec-2-enoyl-CoA. Palmitoyl-CoA + FAD <=> trans-Hexadec-2-enoyl-CoA + FADH2 (R01279, EC 1.3.8.7, 1.3.8.8). Catalysed by acyl-CoA dehydrogenase: CJD35_06855, CJD35_15600, CJD35_15725; long-chain-acyl-CoA dehydrogenase: CJD35_15545.
2. trans-Hexadec-2-enoyl-CoA <=> (S)-3-Hydroxyhexadecanoyl-CoA. (S)-3-Hydroxyhexadecanoyl-CoA <=> trans-Hexadec-2-enoyl-CoA + H2O (R04738, EC 4.2.1.17). Catalysed by enoyl-CoA hydratase: CJD35_10885; 3-hydroxyacyl-CoA dehydrogenase / enoyl-CoA hydratase / 3-hydroxybutyryl-CoA epimerase: CJD35_10855, CJD35_15550.
3. (S)-3-Hydroxyhexadecanoyl-CoA <=> 3-Oxopalmitoyl-CoA. (S)-3-Hydroxyhexadecanoyl-CoA + NAD+ <=> 3-Oxopalmitoyl-CoA + NADH + H+ (R04737, EC 1.1.1.35). Catalysed by 3-hydroxyacyl-CoA dehydrogenase / enoyl-CoA hydratase / 3-hydroxybutyryl-CoA epimerase: CJD35_10855, CJD35_15550; 3-hydroxyacyl-CoA dehydrogenase: CJD35_06825.
4. 3-Oxopalmitoyl-CoA <=> Tetradecanoyl-CoA + Acetyl-CoA. Tetradecanoyl-CoA + Acetyl-CoA <=> CoA + 3-Oxopalmitoyl-CoA (R03991, EC 2.3.1.16). Catalysed by acetyl-CoA acyltransferase: CJD35_06350, CJD35_06890, CJD35_17645.
5. Tetradecanoyl-CoA => trans-Tetradec-2-enoyl-CoA. Tetradecanoyl-CoA + FAD <=> trans-Tetradec-2-enoyl-CoA + FADH2 (R03990, EC 1.3.8.7, 1.3.8.8). Catalysed by acyl-CoA dehydrogenase: CJD35_06855, CJD35_15600, CJD35_15725; long-chain-acyl-CoA dehydrogenase: CJD35_15545.
6. trans-Tetradec-2-enoyl-CoA <=> (S)-3-Hydroxytetradecanoyl-CoA. (S)-3-Hydroxytetradecanoyl-CoA <=> trans-Tetradec-2-enoyl-CoA + H2O (R04740, EC 4.2.1.17). Catalysed by enoyl-CoA hydratase: CJD35_10885; 3-hydroxyacyl-CoA dehydrogenase / enoyl-CoA hydratase / 3-hydroxybutyryl-CoA epimerase: CJD35_10855, CJD35_15550.
7. (S)-3-Hydroxytetradecanoyl-CoA <=> 3-Oxotetradecanoyl-CoA. (S)-3-Hydroxytetradecanoyl-CoA + NAD+ <=> 3-Oxotetradecanoyl-CoA + NADH (R04739, EC 1.1.1.35). Catalysed by 3-hydroxyacyl-CoA dehydrogenase / enoyl-CoA hydratase / 3-hydroxybutyryl-CoA epimerase: CJD35_10855, CJD35_15550; 3-hydroxyacyl-CoA dehydrogenase: CJD35_06825.
8. 3-Oxotetradecanoyl-CoA <=> Lauroyl-CoA + Acetyl-CoA. Lauroyl-CoA + Acetyl-CoA <=> CoA + 3-Oxotetradecanoyl-CoA (R03858, EC 2.3.1.16). Catalysed by acetyl-CoA acyltransferase: CJD35_06350, CJD35_06890, CJD35_17645.
9. Lauroyl-CoA => 2-trans-Dodecenoyl-CoA. Lauroyl-CoA + FAD <=> 2-trans-Dodecenoyl-CoA + FADH2 (R03857, EC 1.3.8.7, 1.3.8.8). Catalysed by acyl-CoA dehydrogenase: CJD35_06855, CJD35_15600, CJD35_15725; long-chain-acyl-CoA dehydrogenase: CJD35_15545.
10. 2-trans-Dodecenoyl-CoA <=> (S)-3-Hydroxydodecanoyl-CoA. (S)-3-Hydroxydodecanoyl-CoA <=> 2-trans-Dodecenoyl-CoA + H2O (R04170, EC 4.2.1.17). Catalysed by enoyl-CoA hydratase: CJD35_10885; 3-hydroxyacyl-CoA dehydrogenase / enoyl-CoA hydratase / 3-hydroxybutyryl-CoA epimerase: CJD35_10855, CJD35_15550.
11. (S)-3-Hydroxydodecanoyl-CoA <=> 3-Oxododecanoyl-CoA. (S)-3-Hydroxydodecanoyl-CoA + NAD+ <=> 3-Oxododecanoyl-CoA + NADH + H+ (R04741, EC 1.1.1.35). Catalysed by 3-hydroxyacyl-CoA dehydrogenase / enoyl-CoA hydratase / 3-hydroxybutyryl-CoA epimerase: CJD35_10855, CJD35_15550; 3-hydroxyacyl-CoA dehydrogenase: CJD35_06825.
12. 3-Oxododecanoyl-CoA <=> Decanoyl-CoA + Acetyl-CoA. Decanoyl-CoA + Acetyl-CoA <=> CoA + 3-Oxododecanoyl-CoA (R04742, EC 2.3.1.16). Catalysed by acetyl-CoA acyltransferase: CJD35_06350, CJD35_06890, CJD35_17645.
13. Decanoyl-CoA => trans-Dec-2-enoyl-CoA. Decanoyl-CoA + FAD <=> trans-Dec-2-enoyl-CoA + FADH2 (R04754, EC 1.3.8.7, 1.3.8.8). Catalysed by acyl-CoA dehydrogenase: CJD35_06855, CJD35_15600, CJD35_15725; long-chain-acyl-CoA dehydrogenase: CJD35_15545.
14. trans-Dec-2-enoyl-CoA <=> (S)-Hydroxydecanoyl-CoA. (S)-Hydroxydecanoyl-CoA <=> trans-Dec-2-enoyl-CoA + H2O (R04744, EC 4.2.1.17). Catalysed by enoyl-CoA hydratase: CJD35_10885; 3-hydroxyacyl-CoA dehydrogenase / enoyl-CoA hydratase / 3-hydroxybutyryl-CoA epimerase: CJD35_10855, CJD35_15550.
15. (S)-Hydroxydecanoyl-CoA <=> 3-Oxodecanoyl-CoA. (S)-Hydroxydecanoyl-CoA + NAD+ <=> 3-Oxodecanoyl-CoA + NADH + H+ (R04743, EC 1.1.1.35). Catalysed by 3-hydroxyacyl-CoA dehydrogenase: CJD35_06825.
16. 3-Oxodecanoyl-CoA <=> Octanoyl-CoA + Acetyl-CoA. Octanoyl-CoA + Acetyl-CoA <=> CoA + 3-Oxodecanoyl-CoA (R03778, EC 2.3.1.16). Catalysed by acetyl-CoA acyltransferase: CJD35_06350, CJD35_06890, CJD35_17645.
17. Octanoyl-CoA => trans-Oct-2-enoyl-CoA. Octanoyl-CoA + FAD <=> trans-Oct-2-enoyl-CoA + FADH2 (R03777, EC 1.3.8.7, 1.3.8.8). Catalysed by acyl-CoA dehydrogenase: CJD35_06855, CJD35_15600, CJD35_15725; long-chain-acyl-CoA dehydrogenase: CJD35_15545.
18. trans-Oct-2-enoyl-CoA <=> (S)-3-Hydroxyoctanoyl-CoA. (S)-3-Hydroxyoctanoyl-CoA <=> trans-Oct-2-enoyl-CoA + H2O (R04746, EC 4.2.1.17). Catalysed by enoyl-CoA hydratase: CJD35_10885; 3-hydroxyacyl-CoA dehydrogenase / enoyl-CoA hydratase / 3-hydroxybutyryl-CoA epimerase: CJD35_10855, CJD35_15550.
19. (S)-3-Hydroxyoctanoyl-CoA <=> 3-Oxooctanoyl-CoA. (S)-3-Hydroxyoctanoyl-CoA + NAD+ <=> 3-Oxooctanoyl-CoA + NADH + H+ (R04745, EC 1.1.1.35). Catalysed by 3-hydroxyacyl-CoA dehydrogenase / enoyl-CoA hydratase / 3-hydroxybutyryl-CoA epimerase: CJD35_10855, CJD35_15550; 3-hydroxyacyl-CoA dehydrogenase: CJD35_06825.
20. 3-Oxooctanoyl-CoA <=> Hexanoyl-CoA + Acetyl-CoA. Hexanoyl-CoA + Acetyl-CoA <=> CoA + 3-Oxooctanoyl-CoA (R04747, EC 2.3.1.16). Catalysed by acetyl-CoA acyltransferase: CJD35_06350, CJD35_06890, CJD35_17645.
21. Hexanoyl-CoA => trans-Hex-2-enoyl-CoA. Hexanoyl-CoA + FAD <=> trans-Hex-2-enoyl-CoA + FADH2 (R04751, EC 1.3.8.7, 1.3.8.8). Catalysed by acyl-CoA dehydrogenase: CJD35_06855, CJD35_15600, CJD35_15725; long-chain-acyl-CoA dehydrogenase: CJD35_15545.
22. trans-Hex-2-enoyl-CoA <=> (S)-Hydroxyhexanoyl-CoA. (S)-Hydroxyhexanoyl-CoA <=> trans-Hex-2-enoyl-CoA + H2O (R04749, EC 4.2.1.17). Catalysed by enoyl-CoA hydratase: CJD35_10885; 3-hydroxyacyl-CoA dehydrogenase / enoyl-CoA hydratase / 3-hydroxybutyryl-CoA epimerase: CJD35_10855, CJD35_15550.
23. (S)-Hydroxyhexanoyl-CoA <=> 3-Oxohexanoyl-CoA. (S)-Hydroxyhexanoyl-CoA + NAD+ <=> 3-Oxohexanoyl-CoA + NADH + H+ (R04748, EC 1.1.1.35). Catalysed by 3-hydroxyacyl-CoA dehydrogenase / enoyl-CoA hydratase / 3-hydroxybutyryl-CoA epimerase: CJD35_10855, CJD35_15550; 3-hydroxyacyl-CoA dehydrogenase: CJD35_06825.
24. 3-Oxohexanoyl-CoA <=> Butanoyl-CoA + Acetyl-CoA. Acetyl-CoA + Butanoyl-CoA <=> CoA + 3-Oxohexanoyl-CoA (R01177, EC 2.3.1.16, 2.3.1.9). Catalysed by acetyl-CoA C-acetyltransferase: CJD35_06375, CJD35_10860, CJD35_12995, CJD35_15555, CJD35_17630, CJD35_06350, CJD35_06890, CJD35_17645.
25. Butanoyl-CoA => Crotonoyl-CoA. Butanoyl-CoA + FAD <=> FADH2 + Crotonoyl-CoA (R01175, EC 1.3.8.7). Catalysed by acyl-CoA dehydrogenase: CJD35_06855, CJD35_15600, CJD35_15725.
26. Crotonoyl-CoA <=> (S)-3-Hydroxybutanoyl-CoA. (S)-3-Hydroxybutanoyl-CoA <=> Crotonoyl-CoA + H2O (R03026, EC 4.2.1.17). Catalysed by enoyl-CoA hydratase: CJD35_10885; 3-hydroxyacyl-CoA dehydrogenase / enoyl-CoA hydratase / 3-hydroxybutyryl-CoA epimerase: CJD35_10855, CJD35_15550.
27. (S)-3-Hydroxybutanoyl-CoA <=> Acetoacetyl-CoA. (S)-3-Hydroxybutanoyl-CoA + NAD+ <=> Acetoacetyl-CoA + NADH + H+ (R01975, EC 1.1.1.35). Catalysed by 3-hydroxyacyl-CoA dehydrogenase / enoyl-CoA hydratase / 3-hydroxybutyryl-CoA epimerase: CJD35_10855, CJD35_15550; 3-hydroxyacyl-CoA dehydrogenase: CJD35_06825.
28. Acetoacetyl-CoA <=> Acetyl-CoA. 2 Acetyl-CoA <=> CoA + Acetoacetyl-CoA (R00238, EC 2.3.1.16, 2.3.1.9). Catalysed by acetyl-CoA C-acetyltransferase: CJD35_06375, CJD35_10860, CJD35_12995, CJD35_15555, CJD35_17630, CJD35_06350, CJD35_06890, CJD35_17645.

Further reactions:
Hexadecanoic acid <=> Palmitoyl-CoA. ATP + Hexadecanoic acid + CoA <=> AMP + Palmitoyl-CoA + Diphosphate (R01280, EC 6.2.1.3). Catalysed by long-chain-fatty-acid---CoA ligase: CJD35_00225, CJD35_04920, CJD35_06360.
(S)-3-Hydroxybutanoyl-CoA <=> (R)-3-Hydroxybutanoyl-CoA (R03276, EC 5.1.2.3). Catalysed by 3-hydroxyacyl-CoA dehydrogenase / enoyl-CoA hydratase / 3-hydroxybutyryl-CoA epimerase: CJD35_10855, CJD35_15550.
Primary alcohol <=> Aldehyde. Primary alcohol + NAD+ <=> Aldehyde + NADH + H+ (R00623, EC 1.1.1.1). Catalysed by S-(hydroxymethyl)glutathione dehydrogenase / alcohol dehydrogenase: CJD35_01340, CJD35_12525, CJD35_18215, CJD35_21330.
Aldehyde <=> Fatty acid. Aldehyde + NAD+ + H2O <=> Fatty acid + NADH + H+ (R00631, EC 1.2.1.3). Catalysed by aldehyde dehydrogenase (NAD+): CJD35_08030, CJD35_15955, CJD35_16570, CJD35_17570, CJD35_17595.
Oxidized rubredoxin => Reduced rubredoxin. 2 Reduced rubredoxin + NAD+ + H+ <=> 2 Oxidized rubredoxin + NADH (R02000, EC 1.18.1.1, 1.18.1.3). Catalysed by 3-phenylpropionate/trans-cinnamate dioxygenase ferredoxin reductase component: CJD35_11180, CJD35_19660; rubredoxin---NAD+ reductase: CJD35_15685.

Compounds on the reference map, across all species:
CoA; Acetyl-CoA; Aldehyde; Butanoyl-CoA; Palmitoyl-CoA; Fatty acid; Primary alcohol; Acyl-carrier protein; Hexadecanoic acid; Acetoacetyl-CoA; Reduced rubredoxin; Oxidized rubredoxin; Glutarate; Hexadecanal; Glutaryl-CoA; Long-chain fatty acid; 1-Hexadecanol; Crotonoyl-CoA; (S)-3-Hydroxybutanoyl-CoA; Alkane; Lauroyl-CoA; Octanoyl-CoA; Tetradecanoyl-CoA; L-Palmitoylcarnitine; 2-trans-Dodecenoyl-CoA; omega-Hydroxy fatty acid; (R)-3-Hydroxybutanoyl-CoA; alpha-Hydroxy fatty acid; (S)-3-Hydroxyhexadecanoyl-CoA; 3-Oxopalmitoyl-CoA; (S)-3-Hydroxytetradecanoyl-CoA; 3-Oxotetradecanoyl-CoA; (S)-3-Hydroxydodecanoyl-CoA; 3-Oxododecanoyl-CoA; (S)-Hydroxydecanoyl-CoA; 3-Oxodecanoyl-CoA; (S)-3-Hydroxyoctanoyl-CoA; 3-Oxooctanoyl-CoA; (S)-Hydroxyhexanoyl-CoA; 3-Oxohexanoyl-CoA; Hexanoyl-CoA; trans-Hex-2-enoyl-CoA; trans-Hexadec-2-enoyl-CoA; trans-Tetradec-2-enoyl-CoA; Decanoyl-CoA; trans-Dec-2-enoyl-CoA; trans-Oct-2-enoyl-CoA; trans,cis-Lauro-2,6-dienoyl-CoA; cis,cis-3,6-Dodecadienoyl-CoA; Long-chain acyl-[acyl-carrier protein]

Modules complete in this genome:
beta-Oxidation, acyl-CoA synthesis (M00086)
beta-Oxidation (M00087)

Related pathways:
Citrate cycle (TCA cycle); Fatty acid biosynthesis; Glycerolipid metabolism; Glyoxylate and dicarboxylate metabolism; Butanoate metabolism
